Alpha-ribazole biosynthesis in Marinobacter litoralis

Class: Nucleoside biosynthesis. Proteins placed by automatic annotation (unreviewed entries).

Sub-pathway: alpha-ribazole from 5,6-dimethylbenzimidazole
Step 1 of 2: nicotinate-nucleotide--dimethylbenzimidazole phosphoribosyltransferase (EC 2.4.2.21). Genes: cobT (DOQ08_02205, A0A3M2RBT0)
  5,6-dimethylbenzimidazole + nicotinate beta-D-ribonucleotide = alpha-ribazole 5'-phosphate + nicotinate + H(+) [RHEA:11196]
